Glycolysis in Croceibacterium atlanticum

Class: Carbohydrate degradation. Proteins placed by automatic annotation (unreviewed entries).

Sub-pathway: D-glyceraldehyde 3-phosphate and glycerone phosphate from D-glucose
Step 2 of 4: glucose-6-phosphate isomerase (EC 5.3.1.9). Genes: pgi (WYH_00735, A0A0F7KQF0)
  alpha-D-glucose 6-phosphate = beta-D-fructose 6-phosphate [RHEA:11816]

Sub-pathway: D-glyceraldehyde 3-phosphate from glycerone phosphate
Step 1 of 1: triose-phosphate isomerase (EC 5.3.1.1). Genes: tpiA (WYH_00597, A0A0F7KM64)
  D-glyceraldehyde 3-phosphate = dihydroxyacetone phosphate [RHEA:18585]

Sub-pathway: pyruvate from D-glyceraldehyde 3-phosphate
Step 2 of 5: phosphoglycerate kinase (EC 2.7.2.3). Genes: pgk_1 (WYH_00359, A0A0F7KQQ5), pgk_2 (WYH_02551, A0A0F7KWL8)
  (2R)-3-phosphoglycerate + ATP = (2R)-3-phospho-glyceroyl phosphate + ADP [RHEA:14801]
Step 3 of 5: phosphoglycerate mutase (2,3-diphosphoglycerate-dependent) (EC 5.4.2.11); phosphoglycerate mutase (2,3-diphosphoglycerate-independent) (EC 5.4.2.12). Genes: gpmA (WYH_02380, A0A0F7KW45)
  (2R)-2-phosphoglycerate = (2R)-3-phosphoglycerate [RHEA:15901]
Step 4 of 5: phosphopyruvate hydratase (EC 4.2.1.11). Genes: eno (WYH_00431, A0A0F7KRW2)
  (2R)-2-phosphoglycerate = phosphoenolpyruvate + H2O [RHEA:10164]
Step 5 of 5: pyruvate kinase (EC 2.7.1.40). Genes: ttuE (WYH_01950, A0A0F7KW28)
  pyruvate + ATP = phosphoenolpyruvate + ADP + H(+) [RHEA:18157]

Not placed at a step:
Other members. Genes: fda_1 (WYH_00360, A0A0F7KQJ6), fda_2 (WYH_02549, A0A0F7KV97)
